Organism: Camelina sativa
Source: PlantRegMap
Method: promoter motif matches that lie in conserved elements or pass the FunTFBS conservation filter

Targets with a functional binding site (FunTFBS) (719):
Csa04g038710, Csa16g043080, Csa09g004550, Csa14g017970, Csa03g004750, Csa03g058370, Csa20g009460, Csa16g052680, Csa09g095230, Csa07g007470, Csa04g043940, Csa11g103700, Csa15g006510, Csa11g101140, Csa14g016030, Csa08g006200, Csa18g039910, Csa05g059370, Csa06g050750, Csa18g036090, Csa01g010990, Csa02g043310, Csa15g050060, Csa02g062000, Csa09g059170,
Csa13g006420, Csa17g026890, Csa04g038780, Csa11g099490, Csa14g011460, Csa05g035470, Csa06g006280, Csa06g002310, Csa05g085660, Csa16g028980, Csa11g085280, Csa06g031290, Csa15g075560, Csa03g028620, Csa00609s010, Csa08g006900, Csa15g012620, Csa05g081410, Csa12g061720, Csa08g050410, Csa04g045140, Csa16g016700, Csa11g011510, Csa02g033430, Csa08g028280,
Csa08g015120, Csa13g017260, Csa09g051650, Csa09g059950, Csa06g043060, Csa09g072650, Csa04g062250, Csa07g004460, Csa11g015950, Csa05g089520, Csa14g007140, Csa20g025790, Csa04g062360, Csa11g016620, Csa10g033500, Csa20g008420, Csa20g005840, Csa02g043080, Csa01g008760, Csa20g016020, Csa20g005250, Csa05g012620, Csa06g002940, Csa02g040570, Csa13g021420,
Csa15g050300, Csa15g023560, Csa05g094590, Csa02g042810, Csa12g022400, Csa01g010370, Csa06g027250, Csa02g008000, Csa03g036910, Csa18g034490, Csa04g008430, Csa08g053680, Csa03g012160, Csa18g022310, Csa05g092090, Csa03g018610, Csa02g069730, Csa20g011890, Csa08g034340, Csa00555s160, Csa20g023980, Csa06g037570, Csa14g028030, Csa17g055770, Csa07g036590,
Csa08g002960, Csa13g015660, Csa09g092730, Csa04g030920, Csa14g007170, Csa16g026930, Csa01g032260, Csa01g002680, Csa05g007030, Csa11g023650, Csa16g030720, Csa06g053510, Csa15g011060, Csa10g002670, Csa13g025800, Csa14g069220, Csa14g031790, Csa08g057340, Csa19g040950, Csa14g059800, Csa10g043120, Csa02g074000, Csa03g061060, Csa05g093960, Csa19g026890,
Csa09g072660, Csa10g016400, Csa09g008660, Csa20g025800, Csa06g038530, Csa16g048190, Csa07g052090, Csa01g015620, Csa16g043980, Csa20g032710, Csa16g039220, Csa12g008050, Csa14g007990, Csa11g088990, Csa01g013480, Csa09g092830, Csa16g051690, Csa14g042540, Csa01g015970, Csa12g069750, Csa02g049770, Csa09g086560, Csa12g082090, Csa04g060690, Csa19g048330,
Csa11g091090, Csa15g003750, Csa13g009120, Csa12g013040, Csa01g020110, Csa17g034140, Csa13g013730, Csa03g024370, Csa14g030910, Csa15g001750, Csa14g004600, Csa17g050090, Csa04g054760, Csa04g049750, Csa11g005910, Csa04g066030, Csa07g053100, Csa08g060060, Csa20g005620, Csa13g020540, Csa17g013580, Csa01g022290, Csa03g031680, Csa20g026870, Csa15g047270,
Csa17g051860, Csa03g005620, Csa19g036330, Csa03g028370, Csa13g054030, Csa07g001760, Csa05g091590, Csa06g002230, Csa09g087930, Csa07g032480, Csa04g060700, Csa08g056380, Csa09g061940, Csa14g007620, Csa13g015880, Csa14g036010, Csa04g046490, Csa09g072430, Csa15g002480, Csa03g012150, Csa14g017360, Csa03g009990, Csa05g086090, Csa06g040010, Csa16g001760,
Csa13g028690, Csa01g030420, Csa08g023390, Csa18g029580, Csa18g035150, Csa11g014320, Csa09g071610, Csa19g035470, Csa17g067000, Csa09g095680, Csa03g010230, Csa04g037500, Csa07g047810, Csa16g006650, Csa10g040080, Csa10g002790, Csa11g058960, Csa04g036820, Csa08g055900, Csa04g046840, SOX, Csa08g059610, Csa05g034260, Csa09g007170, Csa15g015720,
Csa17g025020, Csa11g008930, Csa16g043730, Csa06g030220, Csa07g007480, Csa01g044180, Csa15g009300, Csa05g085820, Csa04g059300, Csa09g092840, Csa07g015150, Csa10g020020, Csa09g079940, Csa06g054360, Csa10g002930, Csa08g058320, Csa03g028780, Csa04g061050, Csa06g002330, Csa05g092300, Csa03g024870, Csa13g010490, Csa17g094500, Csa04g044600, Csa16g047350,
Csa07g046800, Csa06g002320, Csa02g075130, Csa10g032590, Csa01g017700, Csa05g067460, Csa16g004410, Csa04g061820, Csa17g026360, Csa18g003290, Csa19g020420, Csa14g017020, Csa02g044710, Csa15g033590, Csa02g062860, Csa04g050880, Csa01g030390, Csa09g087350, Csa04g042980, Csa17g020370, Csa17g010580, Csa01g006910, Csa05g044650, Csa05g089250, Csa11g101410,
Csa12g001520, Csa01g016300, Csa15g015230, Csa17g010240, Csa07g046790, Csa02g069740, Csa11g041740, Csa17g039230, Csa13g055470, Csa19g013110, Csa11g023430, Csa07g036720, Csa06g034380, Csa20g011880, Csa08g033250, Csa03g028450, Csa14g008230, Csa16g007270, Csa03g004350, Csa11g003030, Csa20g020980, Csa17g006800, Csa14g005840, Csa16g027270, Csa07g035800,
Csa16g032340, Csa11g094810, Csa19g015830, Csa01g043920, Csa03g014280, Csa16g034240, Csa07g003870, Csa18g034340, Csa09g092040, Csa09g059550, Csa01g005520, Csa01g003210, Csa05g016540, Csa04g062350, Csa07g038760, Csa16g030440, Csa13g008290, Csa17g026240, Csa06g025180, Csa08g005150, Csa05g016530, Csa11g004110, Csa04g045010, Csa19g020610, Csa15g002250,
Csa13g013970, Csa05g011530, Csa18g003380, Csa09g095320, Csa19g048120, Csa01g007080, Csa10g028130, Csa04g041870, Csa04g009400, Csa06g048870, Csa11g008630, Csa13g015870, Csa01g006370, Csa14g043390, Csa05g095100, Csa06g052280, Csa05g014170, Csa17g011670, Csa04g055550, Csa06g034270, Csa05g086390, Csa09g042710, Csa09g069130, Csa14g016040, Csa14g004810,
Csa14g042450, Csa04g067920, Csa18g031630, Csa11g003290, Csa03g036150, Csa11g027590, Csa07g002960, Csa07g038260, Csa16g007280, Csa10g032420, Csa14g025330, Csa12g039270, Csa09g078470, Csa08g008450, Csa01g016600, Csa19g033670, Csa09g079930, Csa11g033420, Csa19g008540, Csa06g044820, Csa01g006080, Csa06g037680, Csa20g055760, Csa05g080000, Csa16g025470,
Csa09g095970, Csa20g041150, Csa16g039230, Csa06g040000, Csa02g011250, Csa14g064390, Csa09g062320, Csa16g001160, Csa15g007460, Csa13g012210, Csa16g043740, Csa17g098500, Csa17g055780, Csa18g030280, Csa04g053700, Csa12g034020, Csa10g009940, Csa03g011240, Csa06g031060, Csa05g017370, Csa13g022910, Csa07g014720, Csa06g026500, Csa09g093740, Csa20g015760,
Csa05g038150, Csa07g028050, Csa12g079300, Csa19g043650, Csa07g029870, Csa19g007570, Csa07g052340, Csa20g055660, Csa04g053080, Csa16g002990, Csa13g013460, Csa14g025320, Csa06g026370, Csa11g030690, Csa19g048600, Csa13g021060, Csa08g058750, Csa03g011230, Csa20g080900, Csa12g023250, Csa07g038580, Csa09g061930, Csa17g025560, Csa05g008870, Csa05g001340,
Csa05g006560, Csa02g064550, Csa03g051560, Csa20g002290, Csa14g011630, Csa10g023100, Csa05g007000, Csa08g023380, Csa06g020380, Csa19g029320, Csa10g036220, Csa17g033960, Csa16g048610, Csa04g038080, Csa03g007200, Csa09g008790, Csa09g097430, Csa11g030350, Csa17g018340, Csa14g017950, Csa07g048440, Csa17g034610, Csa15g001740, Csa17g018330, Csa02g058410,
Csa17g018650, Csa16g030330, Csa08g053820, Csa05g041400, Csa05g014850, Csa11g085790, Csa09g072900, Csa03g025260, Csa13g021380, Csa15g050290, Csa14g025650, Csa11g091220, Csa19g011470, Csa11g033410, Csa09g070140, Csa07g001250, Csa05g053560, Csa12g002830, Csa09g093530, Csa11g103320, Csa03g058460, Csa13g017790, Csa07g062190, Csa20g017360, Csa09g071600,
Csa12g022640, Csa08g013760, Csa11g040030, Csa05g088820, Csa15g045780, Csa06g006690, Csa07g037200, Csa07g037190, Csa19g052230, Csa07g038080, Csa05g004300, Csa07g052080, Csa03g030810, Csa09g068920, Csa14g004730, Csa15g009290, WRKY75, Csa02g041710, Csa13g010480, Csa06g028040, Csa16g031950, Csa17g090450, Csa02g070870, Csa14g032470, Csa07g060080,
Csa12g079400, Csa04g050870, Csa15g005760, Csa15g034670, Csa17g024340, Csa14g020400, Csa12g003760, Csa08g055090, Csa20g016010, Csa08g023560, Csa13g007720, Csa09g079540, Csa09g087340, Csa13g025790, Csa16g043070, Csa04g047110, Csa15g016260, Csa01g024380, Csa19g011330, Csa18g030740, Csa11g064880, Csa16g040410, Csa15g011080, Csa19g037940, Csa09g095260,
Csa11g058810, Csa10g040370, Csa11g001590, Csa03g055410, Csa20g008190, Csa06g007090, Csa06g026770, Csa08g004940, Csa10g030040, Csa05g086100, Csa15g051460, Csa08g056370, Csa12g079410, Csa20g055930, Csa07g060090, Csa20g055770, Csa07g005090, Csa09g067500, Csa01g012980, Csa07g038510, Csa13g008190, Csa09g070510, Csa17g025570, Csa20g025100, Csa16g022880,
Csa07g014730, Csa04g038300, Csa05g012320, Csa13g001810, Csa18g024480, Csa14g025690, Csa17g025760, Csa19g057780, Csa20g018640, Csa10g009730, Csa17g075400, Csa07g036050, Csa14g007610, Csa04g055170, Csa16g055460, Csa05g094370, Csa12g045580, Csa19g011210, Csa10g049100, Csa07g052150, Csa03g022920, Csa07g002270, Csa08g006470, Csa11g060160, Csa05g024290,
Csa04g035160, Csa05g034150, Csa15g010980, Csa16g044780, Csa08g053810, Csa02g022850, Csa18g016050, Csa06g002920, Csa17g064780, Csa16g030730, Csa15g018130, Csa11g099920, Csa15g017400, Csa20g018650, Csa16g044770, Csa04g043100, Csa17g006860, Csa14g024330, SWI1, Csa19g021660, Csa04g011440, Csa12g009360, Csa05g013490, Csa20g006920, Csa20g048520,
Csa17g087980, Csa03g023790, Csa04g061580, Csa19g024490, Csa02g075410, Csa17g012200, Csa01g033420, Csa03g024250, Csa16g053280, Csa16g023270, Csa18g040240, Csa12g033930, Csa03g023800, Csa03g022890, Csa03g021480, Csa07g004490, Csa17g005330, Csa19g039300, Csa09g072530, Csa05g035030, Csa02g076040, Csa16g032860, Csa03g029230, Csa11g041250, Csa17g001360,
Csa13g056320, Csa20g009470, Csa09g095240, Csa07g002260, Csa19g005150, Csa11g078700, Csa02g072070, Csa16g049650, Csa08g053800, Csa19g006960, Csa19g024480, Csa19g016040, Csa09g071200, Csa19g007560, Csa15g010970, Csa16g001590, Csa11g008780, Csa01g016310, Csa05g095570, Csa05g026920, Csa20g057100, Csa02g001910, Csa12g063260, Csa15g006500, Csa11g026150,
Csa14g005020, Csa03g016850, Csa03g006580, Csa19g016620, Csa16g017240, Csa11g017880, Csa09g053600, Csa07g059080, Csa17g023410, Csa11g104630, Csa10g027010, Csa13g036610, Csa16g031130, Csa16g030460, Csa13g002090, Csa16g031960, Csa11g041240, Csa06g027170, Csa03g037690, Csa08g006790, Csa11g030680, Csa03g038350, Csa15g060810, Csa13g052650, Csa08g028290,
Csa09g010110, Csa14g022000, Csa16g015710, Csa13g053940, Csa17g014480, Csa11g010740, Csa02g072080, Csa13g035020, Csa05g079860, Csa16g001380, Csa04g049760, Csa04g047330, Csa11g041260, Csa14g025230, Csa16g037770, Csa01g010460, Csa13g002150, Csa07g061080, Csa13g007950, Csa08g061710, Csa19g020430, Csa20g002070, Csa05g030530, Csa15g002470, Csa05g095190,
Csa09g097660, Csa16g002270, Csa03g060850, Csa06g037670, Csa04g011450, Csa06g050080, Csa17g005620, Csa12g053650, Csa11g032400, Csa16g045430, Csa09g014110, Csa17g021140, Csa11g053260, Csa07g010060, Csa12g048430, Csa05g095730, Csa15g009450, Csa10g007840, Csa17g025770

Regulon: Csa06g051220 targets
